Organism: Triticum dicoccoides

Inferred computationally, by protein orthology, from the curated rice pathway; names of forms and residue numbers follow that pathway's proteins.

Steps, following the curated links (steps without a link are placed after those that make their inputs):

Step 1. aspartate kinase
L-Asp + ATP → L-aspartyl-4-phosphate + ADP
Takes place in: cytosol
Enzyme or catalyst: aspartate kinase, aspartate kinase activity (EC 2.7.2.4)
Where:
  L-Asp = L-aspartate(1-)
  L-aspartyl-4-phosphate = 4-phospho-L-aspartic acid
  aspartate kinase = any of Homologues of aspartokinase (LOC_OS03G63330.1), Homologues of aspartokinase 3 (LOC_OS01G70300.1), Homologues of bifunctional aspartokinase/homoserine dehydrogenase (LOC_OS09G12290.1)
  Homologues of aspartokinase (LOC_OS03G63330.1) = any of TRIDC5BG079940, TRIDC4AG050920
  Homologues of aspartokinase 3 (LOC_OS01G70300.1) = any of LOC119270192, LOC119278259
  Homologues of bifunctional aspartokinase/homoserine dehydrogenase (LOC_OS09G12290.1) = any of LOC119308766, LOC119301233
Followed by: step 2

Step 2. aspartate-semialdehyde dehydrogenase
L-aspartyl-4-phosphate + NADPH + H+ → L-aspartate-semialdehyde + NADP+ + Pi
Takes place in: cytosol
Enzyme or catalyst: Homologues of semialdehyde dehydrogenase (LOC_OS03G42110.1), aspartate-semialdehyde dehydrogenase (NADP+) activity (EC 1.2.1.11)
Where:
  L-aspartate-semialdehyde = L-aspartic 4-semialdehyde
  Homologues of semialdehyde dehydrogenase (LOC_OS03G42110.1) = any of LOC119286622, LOC119295128
Followed by: step 3
Leads on, in another pathway, to: homoserine dehydrogenase

Step 3. dihydrodipicolinate synthase
L-aspartate-semialdehyde + PYR → L-2,3-dihydrodipicolinate + 2 H2O
Takes place in: cytosol
Enzyme or catalyst: Homologues of dihydrodipicolinate synthase (LOC_OS04G48540.1), 4-hydroxy-tetrahydrodipicolinate synthase activity (EC 4.3.3.7)
Where:
  PYR = pyruvate
  L-2,3-dihydrodipicolinate = (S)-2,3-dihydrodipicolinic acid
  Homologues of dihydrodipicolinate synthase (LOC_OS04G48540.1) = any of TRIDC2AG057600, TRIDC2BG077850, LOC119356832, TRIDC2BG060430
Followed by: step 4
Leads on, in another pathway, to: dihydrodipicolinate reductase plastidic

Step 4. dihydrodipicolinate reductase
L-2,3-dihydrodipicolinate + NAD(P)H + H+ → tetrahydrodipicolinate + NAD(P)+
Takes place in: cytosol
Enzyme or catalyst: dihydrodipicolinate reductase, 4-hydroxy-tetrahydrodipicolinate reductase activity (EC 1.17.1.8)
Where:
  NAD(P)H = any of NADH, NADPH
  tetrahydrodipicolinate = (S)-2,3,4,5-tetrahydrodipicolinate(2-)
  NAD(P)+ = any of NAD+, NADP+
  dihydrodipicolinate reductase = any of TRIDC4BG059470, Homologues of semialdehyde dehydrogenase (LOC_OS03G42110.1), Homologues of dihydrodipicolinate reductase (LOC_OS02G24020.1), Homologues of uncharacterized protein ycf39 (LOC_OS08G44000.1), Homologues of glyceraldehyde-3-phosphate dehydrogenase (LOC_OS02G38920.1), Homologues of glyceraldehyde-3-phosphate dehydrogenase (LOC_OS06G45590.1), Homologues of dihydrodipicolinate reductase (LOC_OS03G14120.1), Homologues of glyceraldehyde-3-phosphate dehydrogenase (LOC_OS02G07490.1), Homologues of dihydrodipicolinate reductase (LOC_OS03G02690.1), Homologues of glyceraldehyde-3-phosphate dehydrogenase (LOC_OS08G03290.1)
  Homologues of dihydrodipicolinate reductase (LOC_OS02G24020.1) = any of LOC119325448, LOC119366928
  Homologues of uncharacterized protein ycf39 (LOC_OS08G44000.1) = any of TRIDC7AG036150, TRIDC7BG027420
  Homologues of glyceraldehyde-3-phosphate dehydrogenase (LOC_OS02G38920.1) = any of TRIDC6AG033060, LOC119326674, TRIDC7BG038750
  Homologues of glyceraldehyde-3-phosphate dehydrogenase (LOC_OS06G45590.1) = any of TRIDC7BG060500, LOC119329184
  Homologues of dihydrodipicolinate reductase (LOC_OS03G14120.1) = any of LOC119285103, TRIDC4BG039900
  Homologues of glyceraldehyde-3-phosphate dehydrogenase (LOC_OS02G07490.1) = any of LOC119316370, LOC119322848
  Homologues of dihydrodipicolinate reductase (LOC_OS03G02690.1) = any of TRIDC4BG059470, TRIDC5AG074370
  Homologues of glyceraldehyde-3-phosphate dehydrogenase (LOC_OS08G03290.1) = any of LOC119331115, LOC119338412
Leads on, in another pathway, to: diaminopimelate aminotransferase plastidic

Step 5. diaminopimelate decarboxylase
meso-diaminopimelate → CO2 + L-Lys
Takes place in: cytosol
Enzyme or catalyst: Homologues of pyridoxal-dependent decarboxylase protein (LOC_OS02G24354.1), diaminopimelate decarboxylase activity (EC 4.1.1.20)
Where:
  meso-diaminopimelate = meso-2,6-diaminopimelic acid
  L-Lys = L-lysinium(1+)
  Homologues of pyridoxal-dependent decarboxylase protein (LOC_OS02G24354.1) = any of TRIDC6AG016210, TRIDC6BG021910

Genes (31): LOC119270192, LOC119278259, LOC119285103, LOC119286622, LOC119295128, LOC119301233, LOC119308766, LOC119316370, LOC119322848, LOC119325448, LOC119326674, LOC119329184, LOC119331115, LOC119338412, LOC119356832, LOC119366928, TRIDC2AG057600, TRIDC2BG060430, TRIDC2BG077850, TRIDC4AG050920, TRIDC4BG039900, TRIDC4BG059470, TRIDC5AG074370, TRIDC5BG079940, TRIDC6AG016210, TRIDC6AG033060, TRIDC6BG021910, TRIDC7AG036150, TRIDC7BG027420, TRIDC7BG038750, TRIDC7BG060500

Pathway: Lysine biosynthesis I
Plant Reactome R-TDI-1119273; GO: obsolete L-lysine biosynthetic process via diaminopimelate and N-succinyl-2-amino-6-ketopimelate (GO:0033359)

Parent pathway: Amino acid biosynthesis